A KEGG organism pathway
Organism: Phragmites australis (common reed) (Eukaryotes > Plants > Monocots > Grass family)
The steps and any description are KEGG's general ones. This genome's genes are matched to them by orthology.

## Genes
  133890467: ATP-binding cassette, subfamily B (MDR/TAP), member 10 [K05657]
  133885441: ABC transporter B family member 11-like isoform X1 [K05658; EC 7.6.2.2]
  133885515: ABC transporter B family member 21-like [K05658; EC 7.6.2.2]
  133888424: ABC transporter B family member 19-like [K05658; EC 7.6.2.2]
  133889266: ABC transporter B family member 19-like [K05658; EC 7.6.2.2]
  133894895: ABC transporter B family member 19-like [K05658; EC 7.6.2.2]
  133895329: ABC transporter B family member 1-like [K05658; EC 7.6.2.2]
  133899055: ABC transporter B family member 1-like [K05658; EC 7.6.2.2]
  133899965: ABC transporter B family member 21-like [K05658; EC 7.6.2.2]
  133908542: ABC transporter B family member 4-like isoform X1 [K05658; EC 7.6.2.2]
  133908547: ABC transporter B family member 4-like [K05658; EC 7.6.2.2]
  133908632: putative ABC transporter B family member 8 [K05658; EC 7.6.2.2]
  133910568: ABC transporter B family member 21-like [K05658; EC 7.6.2.2]
  133912198: ABC transporter B family member 20-like [K05658; EC 7.6.2.2]
  133913404: ABC transporter B family member 9-like isoform X1 [K05658; EC 7.6.2.2]
  133916383: ABC transporter B family member 20-like [K05658; EC 7.6.2.2]
  133917544: putative multidrug resistance protein [K05658; EC 7.6.2.2]
  133918536: putative multidrug resistance protein [K05658; EC 7.6.2.2]
  133918633: ABC transporter B family member 9-like isoform X1 [K05658; EC 7.6.2.2]
  133918645: ABC transporter B family member 4-like [K05658; EC 7.6.2.2]
  133919555: ABC transporter B family member 2-like [K05658; EC 7.6.2.2]
  133919611: putative ABC transporter B family member 8 [K05658; EC 7.6.2.2]
  133921486: ABC transporter B family member 2-like [K05658; EC 7.6.2.2]
  133922503: putative multidrug resistance protein [K05658; EC 7.6.2.2]
  133924345: ABC transporter B family member 19-like [K05658; EC 7.6.2.2]
  133924438: ABC transporter B family member 15-like [K05658; EC 7.6.2.2]
  133925089: ABC transporter B family member 19-like isoform X1 [K05658; EC 7.6.2.2]
  133925393: ABC transporter B family member 19-like [K05658; EC 7.6.2.2]
  133929884: ABC transporter B family member 20-like [K05658; EC 7.6.2.2]
  133912441: ATP-binding cassette, subfamily B (MDR/TAP), member 7 [K05662]
  133926374: ATP-binding cassette, subfamily C (CFTR/MRP), member 10 [K05674]
  133906143: ABC transporter G family member 41-like isoform X1 [K08711]
  133915571: ABC transporter G family member 37-like isoform X1 [K08711]
  133884670: ABC transporter D family member 1-like isoform X1 [K25819; EC 7.6.2.4]
  133909671: ABC transporter D family member 1-like [K25819; EC 7.6.2.4]
  133928257: ABC transporter D family member 1-like [K25819; EC 7.6.2.4]
  133929360: ABC transporter D family member 1-like [K25819; EC 7.6.2.4]

The pathway described above: ABC transporters - Phragmites australis (common reed)
KEGG pathway paua02010
Class: Environmental Information Processing > Membrane transport

The ATP-binding cassette (ABC) transporters form one of the largest known protein families, and are widespread in bacteria, archaea, and eukaryotes. They couple ATP hydrolysis to active transport of a wide variety of substrates such as ions, sugars, lipids, sterols, peptides, proteins, and drugs. The structure of a prokaryotic ABC transporter usually consists of three components; typically two integral membrane proteins each having six transmembrane segments, two peripheral proteins that bind and hydrolyze ATP, and a periplasmic (or lipoprotein) substrate-binding protein. Many of the genes for the three components form operons as in fact observed in many bacterial and archaeal genomes. On the other hand, in a typical eukaryotic ABC transporter, the membrane spanning protein and the ATP-binding protein are fused, forming a multi-domain protein with the membrane-spanning domain (MSD) and the nucleotide-binding domain (NBD).
